A KEGG organism pathway
Organism: Corynebacterium afermentans subsp. lipophilum (Prokaryotes > Bacteria > Actinomycetota > Corynebacterium)
Projected from a reference pathway through KEGG orthologs, so not all of it need apply to this organism.

## Reaction sequence 1 (genes listed for only part of it)
1. D-Glucose 1-phosphate => UDP-glucose. Reaction R00289. No gene is listed for this step.
2. UDP-glucose => UDP-6-sulfoquinovose. UDP-glucose + Sulfite <=> UDP-6-sulfoquinovose + H2O (R05775, EC 3.13.1.1). Catalysed by UDP-sulfoquinovose synthase: wbiB (CAFEL_03555).
3. UDP-6-sulfoquinovose + 1,2-Diacyl-sn-glycerol => Sulfoquinovosyldiacylglycerol. UDP-6-sulfoquinovose + 1,2-Diacyl-sn-glycerol <=> Sulfoquinovosyldiacylglycerol + UDP (R06867). Catalysed by sulfoquinovosyltransferase: mgtA2 (CAFEL_03550).

## Further reactions
(2R)-3-Sulfolactate <=> 3-Sulfopyruvate. (2R)-3-Sulfolactate + NAD+ <=> 3-Sulfopyruvate + NADH + H+ (R07136, EC 1.1.1.37). Catalysed by malate dehydrogenase: mdh (CAFEL_08510).

Name of this pathway: Sulfoquinovose metabolism - Corynebacterium afermentans subsp. lipophilum
KEGG pathway cafe00566
